Pathway: Selenocompound metabolism - Streptomyces cyaneochromogenes
KEGG pathway scya00450
Organism: Streptomyces cyaneochromogenes (Prokaryotes > Bacteria > Actinomycetota > Streptomyces)
Projected from a reference pathway through KEGG orthologs, so not all of it need apply to this organism.
Class: Metabolism > Metabolism of other amino acids

Reactions
  L-Selenocysteine => L-Alanine + Hydrogen selenide. L-Selenocysteine + Reduced acceptor <=> Hydrogen selenide + L-Alanine + Acceptor (R03599, EC 4.4.1.16). Catalysed by cysteine desulfurase / selenocysteine lyase: EJ357_08770, EJ357_11095, EJ357_41665, EJ357_45410.
  Selenate => Adenylyl selenate. ATP + Selenate <=> Diphosphate + Adenylyl selenate (R04929, EC 2.7.7.4). Catalysed by sulfate adenylyltransferase subunit 1: EJ357_36450; sulfate adenylyltransferase subunit 2: cysD (EJ357_36455).
  Se-Methyl-L-selenocysteine => Methaneselenol. Se-Methyl-L-selenocysteine + H2O <=> Pyruvate + Ammonia + Methaneselenol (R09366, EC 4.4.1.1). Catalysed by cystathionine gamma-lyase: EJ357_23065.
  L-Selenocysteine => L-Selenocystathionine. O-Phosphorylhomoserine + L-Selenocysteine <=> L-Selenocystathionine + Orthophosphate (R04944, EC 2.5.1.48). Catalysed by cystathionine gamma-synthase: EJ357_29310.
  L-Selenocystathionine => Selenohomocysteine. L-Selenocystathionine + H2O <=> Selenohomocysteine + Ammonia + Pyruvate (R04941, EC 4.4.1.13). Catalysed by cysteine-S-conjugate beta-lyase: EJ357_02700.
  Selenohomocysteine => L-Selenomethionine. Selenohomocysteine + 5-Methyltetrahydropteroyltri-L-glutamate <=> L-Selenomethionine + Tetrahydropteroyltri-L-glutamate (R09365, EC 2.1.1.13, 2.1.1.14). Catalysed by 5-methyltetrahydrofolate--homocysteine methyltransferase: metH (EJ357_09235); 5-methyltetrahydropteroyltriglutamate--homocysteine methyltransferase: EJ357_38765.
  L-Selenomethionine => Methaneselenol. L-Selenomethionine + H2O <=> Methaneselenol + Ammonia + 2-Oxobutanoate (R04770, EC 4.4.1.1, 4.4.1.11). Catalysed by cystathionine gamma-lyase: EJ357_23065; methionine-gamma-lyase: EJ357_06915.
  L-Selenomethionine => Selenomethionyl-tRNA(Met). ATP + L-Selenomethionine + tRNA(Met) <=> AMP + Diphosphate + Selenomethionyl-tRNA(Met) (R04773, EC 6.1.1.10). Catalysed by methionyl-tRNA synthetase: EJ357_23755.
  L-Selenocysteine => L-Selenocystathionine. O-Succinyl-L-homoserine + L-Selenocysteine <=> L-Selenocystathionine + Succinate (R04946, EC 2.5.1.48). Catalysed by cystathionine gamma-synthase: EJ357_29310.
  Selenite => Hydrogen selenide. Hydrogen selenide + 3 NADP+ + 3 H2O <=> Selenite + 3 NADPH + 5 H+ (R03596, EC 1.8.1.9). Catalysed by thioredoxin reductase (NADPH): trxB (EJ357_23225), EJ357_44590.
  Methylselenic acid => Methaneselenol. 2 NADPH + 2 H+ + Methylselenic acid <=> 2 NADP+ + 2 H2O + Methaneselenol (R09372, EC 1.8.1.9). Catalysed by thioredoxin reductase (NADPH): trxB, EJ357_44590.
